MapMan bin: Cell cycle organisation > mitosis and meiosis > chromosome segregation > centromere assembly and maintenance > chromosome passenger complex (CPC)
Species: Physcomitrium patens
Database: MapMan bin assignment (PLAZA 5.0)
Identifier: 13.3.2.2.1
Parent bin: Cell cycle organisation > mitosis and meiosis > chromosome segregation > centromere assembly and maintenance
Child terms with annotated genes: Cell cycle organisation > mitosis and meiosis > chromosome segregation > centromere assembly and maintenance > chromosome passenger complex (CPC) > kinase component beta-AURORA (2); Cell cycle organisation > mitosis and meiosis > chromosome segregation > centromere assembly and maintenance > chromosome passenger complex (CPC) > component INCENP/WYRD (1); Cell cycle organisation > mitosis and meiosis > chromosome segregation > centromere assembly and maintenance > chromosome passenger complex (CPC) > component BORR (1)

Cell cycle organisation > mitosis and meiosis > chromosome segregation > centromere assembly and maintenance > chromosome passenger complex (CPC) > kinase component beta-AURORA (2):
LOC112276818, LOC112294444

Cell cycle organisation > mitosis and meiosis > chromosome segregation > centromere assembly and maintenance > chromosome passenger complex (CPC) > component INCENP/WYRD (1):
Pp3c1_42830

Cell cycle organisation > mitosis and meiosis > chromosome segregation > centromere assembly and maintenance > chromosome passenger complex (CPC) > component BORR (1):
- LOC112273049 (uncharacterized LOC112273049)
